EMBL GEMs Oceanicoccus sagamiensis NBRC 107125: NAD Metabolism
Organism: Oceanicoccus sagamiensis NBRC 107125
4 reactions and 3 genes.
The model file names no subsystems; reactions are grouped by the subsystem or pathway that their identifiers have in BiGG, VMH, KEGG or MetaCyc, so a group may be only a fragment of its pathway.

1. Nicotinate-mononucleotide adenylyltransferase, EC 6.3.5.1
   ATP + Deamino-NAD+ + L-Glutamine + H2O -> AMP + L-Glutamate + H+ + NAD+ + Diphosphate  (cytosol)
   Genes: WP_085756914.1

2. Nicotinamide ribonucleotide phosphohydrolase, EC 3.1.3.5
   H2O + NMN -> Phosphate + N Ribosylnicotinamide C11H15N2O5  (cytosol)
   Genes: WP_085760290.1 or WP_085760323.1

3. Nucleotide phosphatase, EC 2.4.2.1
   H+ + Nicotinate + Alpha-D-Ribose 1-phosphate -> Phosphate + Nicotinate D-ribonucleoside  (cytosol)

4. Nicotinate D-ribonucleotide synthase (ATP), EC 2.7.1.173
   ATP + Nicotinate D-ribonucleoside -> ADP + H+ + Nicotinate D-ribonucleotide  (cytosol)
   Genes: WP_085760290.1 or WP_085760323.1